Organism: Sphingobium fluviale. Proteins placed by automatic annotation (unreviewed entries).

Sub-pathway: AMP from ADP
Step 1 of 1: adenylate kinase (EC 2.7.4.3). Genes: adk (EQG66_06550, A0A4Q1KIW4)
  AMP + ATP = 2 ADP [RHEA:12973]

Sub-pathway: AMP from adenine
Step 1 of 1: adenine phosphoribosyltransferase (EC 2.4.2.7). Genes: apt (EQG66_10445, A0A4Q1KGT9)
  AMP + diphosphate = 5-phospho-alpha-D-ribose 1-diphosphate + adenine [RHEA:16609]

Pathway: AMP biosynthesis via salvage pathway (purine metabolism) in Sphingobium fluviale.
